1,4-dihydroxy-2-naphthoate biosynthesis in Loigolactobacillus rennini DSM 20253

Class: Quinol/quinone metabolism. Proteins placed by automatic annotation (unreviewed entries).

Sub-pathway: 1,4-dihydroxy-2-naphthoate from chorismate
Step 2 of 7: 2-succinyl-5-enolpyruvyl-6-hydroxy-3-cyclohexene-1-carboxylic-acid synthase (EC 2.2.1.9). Genes: menD (FC24_GL000481, A0A0R2DBQ3)
  isochorismate + 2-oxoglutarate + H(+) = 5-enolpyruvoyl-6-hydroxy-2-succinyl-cyclohex-3-ene-1-carboxylate + CO2 [RHEA:25593]
Step 3 of 7: 2-succinyl-6-hydroxy-2,4-cyclohexadiene-1-carboxylate synthase (EC 4.2.99.20). Genes: menH (FC24_GL000482, A0A0R2D6J9)
  5-enolpyruvoyl-6-hydroxy-2-succinyl-cyclohex-3-ene-1-carboxylate = (1R,6R)-6-hydroxy-2-succinyl-cyclohexa-2,4-diene-1-carboxylate + pyruvate [RHEA:25597]
Step 5 of 7: o-succinylbenzoate--CoA ligase (EC 6.2.1.26). Genes: menE (FC24_GL000425, A0A0R2D5E9)
  2-succinylbenzoate + ATP + CoA = 2-succinylbenzoyl-CoA + AMP + diphosphate [RHEA:17009]
Step 6 of 7: 1,4-dihydroxy-2-naphthoyl-CoA synthase (EC 4.1.3.36). Genes: menB (FC24_GL000426, A0A0R2D6B5)
  2-succinylbenzoyl-CoA + H(+) = 1,4-dihydroxy-2-naphthoyl-CoA + H2O [RHEA:26562]

Not placed at a step:
Other members. Genes: FC24_GL000483 (A0A0R2DES9)
